One subsystem of 16bestgem Ectocarpus crouaniorum 2c MALE, a genome-scale metabolic model of Ectocarpus crouaniorum: 4 reactions and 20 genes.

reaction | equation | compartment | EC | gene rule | PMID
2-octaprenyl-3-methyl-5-hydroxy-6-methoxy-1,4-benzoquinone methyltransferase | S-adenosyl-L-methionine + 3-demethylubiquinol-9 => H+ + ubiquinol-9 + S-adenosyl-L-homocysteine | cytosol | - | (E_crouaniorum_2c_M_contig26_7896_1) or (E_crouaniorum_2c_M_contig11_1714_1) or (E_crouaniorum_2c_M_contig21_6371_1) | -
solanesyl-diphosphate:4-hydroxybenzoate nonaprenyltransferase | all-trans-nonaprenyl diphosphate + 4-Hydroxybenzoate => 4-hydroxy-3-nonaprenylbenzoate + diphosphate | cytosol | - | (E_crouaniorum_2c_M_contig19_4801_1 and E_crouaniorum_2c_M_contig19_4800_1) or (E_crouaniorum_2c_M_contig9_17657_1) or (E_crouaniorum_2c_M_contig9_17658_1) or (E_crouaniorum_2c_M_contig19_4801_1) or (E_crouaniorum_2c_M_contig19_4800_1) | -
RXN-9242 | S-adenosyl-L-methionine + 2-methoxy-6-all trans-nonaprenyl-1,4-benzoquinol => H+ + 6-methoxy-3-methyl-2-all-trans-nonaprenyl-1,4-benzoquinol + S-adenosyl-L-homocysteine | cytosol | - | (E_crouaniorum_2c_M_contig3_8724_1) or (E_crouaniorum_2c_M_contig8_16830_1) or (E_crouaniorum_2c_M_contig3_8986_1) or (E_crouaniorum_2c_M_contig44_12977_1 and E_crouaniorum_2c_M_contig3_8986_1 and E_crouaniorum_2c_M_contig7_16559_1 and E_crouaniorum_2c_M_contig38_11405_1) or (E_crouaniorum_2c_M_contig2_5367_1) or (E_crouaniorum_2c_M_contig16_3581_1) or (E_crouaniorum_2c_M_contig31_9599_1) or (E_crouaniorum_2c_M_contig51_14613_1) or (E_crouaniorum_2c_M_contig5_13725_1) or (E_crouaniorum_2c_M_contig1_328_1) | -
nonaprenyldihydroxybenzoate methyltransferase | S-adenosyl-L-methionine + 3,4-dihydroxy-5-all-trans-nonaprenylbenzoate => H+ + 3-methoxy-4-hydroxy-5-all-trans-nonaprenylbenzoate + S-adenosyl-L-homocysteine | cytosol | - | (E_crouaniorum_2c_M_contig11_1714_1) or (E_crouaniorum_2c_M_contig2_5276_1) | -

Genes: E_crouaniorum_2c_M_contig26_7896_1, E_crouaniorum_2c_M_contig11_1714_1, E_crouaniorum_2c_M_contig21_6371_1, E_crouaniorum_2c_M_contig19_4801_1, E_crouaniorum_2c_M_contig19_4800_1, E_crouaniorum_2c_M_contig9_17657_1, E_crouaniorum_2c_M_contig9_17658_1, E_crouaniorum_2c_M_contig3_8724_1, E_crouaniorum_2c_M_contig8_16830_1, E_crouaniorum_2c_M_contig3_8986_1, E_crouaniorum_2c_M_contig44_12977_1, E_crouaniorum_2c_M_contig7_16559_1, E_crouaniorum_2c_M_contig38_11405_1, E_crouaniorum_2c_M_contig2_5367_1, E_crouaniorum_2c_M_contig16_3581_1, E_crouaniorum_2c_M_contig31_9599_1, E_crouaniorum_2c_M_contig51_14613_1, E_crouaniorum_2c_M_contig5_13725_1, E_crouaniorum_2c_M_contig1_328_1, E_crouaniorum_2c_M_contig2_5276_1

Subsystem: ubiquinol-9 biosynthesis (eukaryotic)